DTTP biosynthesis in Pseudofrankia asymbiotica

Class: Pyrimidine metabolism. Proteins placed by automatic annotation (unreviewed entries).

Member: thymidylate synthase (FAD) (EC 2.1.1.148). Genes: thyX (BL253_10430, A0A1V2IFM3)
  dUMP + (6R)-5,10-methylene-5,6,7,8-tetrahydrofolate + NADPH + H(+) = dTMP + (6S)-5,6,7,8-tetrahydrofolate + NADP(+) [RHEA:29043]
